L-histidine biosynthesis in Desulfosporosinus lacus DSM 15449

Class: Amino-acid biosynthesis. Proteins placed by automatic annotation (unreviewed entries).

Sub-pathway: L-histidine from 5-phospho-alpha-D-ribose 1-diphosphate
Step 1 of 9: ATP phosphoribosyltransferase (EC 2.4.2.17). Genes: hisG (SAMN02746098_02283, A0A1M5Y5X0)
  1-(5-phospho-beta-D-ribosyl)-ATP + diphosphate = 5-phospho-alpha-D-ribose 1-diphosphate + ATP [RHEA:18473]
Step 3 of 9: phosphoribosyl-AMP cyclohydrolase (EC 3.5.4.19); phosphoribosyl-ATP diphosphatase (EC 3.6.1.31). Genes: hisI (SAMN02746098_02290, A0A1M5Y5W2)
  1-(5-phospho-beta-D-ribosyl)-5'-AMP + H2O = 1-(5-phospho-beta-D-ribosyl)-5-[(5-phospho-beta-D-ribosylamino)methylideneamino]imidazole-4-carboxamide [RHEA:20049]
  1-(5-phospho-beta-D-ribosyl)-ATP + H2O = 1-(5-phospho-beta-D-ribosyl)-5'-AMP + diphosphate + H(+) [RHEA:22828]
Step 4 of 9: 1-(5-phosphoribosyl)-5-[(5-phosphoribosylamino)methylideneamino]imidazole-4-carboxamide isomerase (EC 5.3.1.16). Genes: hisA (SAMN02746098_02288, A0A1M5Y6J5)
  1-(5-phospho-beta-D-ribosyl)-5-[(5-phospho-beta-D-ribosylamino)methylideneamino]imidazole-4-carboxamide = 5-[(5-phospho-1-deoxy-D-ribulos-1-ylimino)methylamino]-1-(5-phospho-beta-D-ribosyl)imidazole-4-carboxamide [RHEA:15469]
Step 5 of 9: imidazole glycerol-phosphate synthase (EC 4.3.2.10). Genes: hisF (SAMN02746098_02289, A0A1M5Y6B2)
  5-[(5-phospho-1-deoxy-D-ribulos-1-ylimino)methylamino]-1-(5-phospho-beta-D-ribosyl)imidazole-4-carboxamide + L-glutamine = D-erythro-1-(imidazol-4-yl)glycerol 3-phosphate + 5-amino-1-(5-phospho-beta-D-ribosyl)imidazole-4-carboxamide + L-glutamate + H(+) [RHEA:24793]
Step 5 of 9: imidazole glycerol-phosphate synthase (EC 4.3.2.10); glutaminase (EC 3.5.1.2). Genes: hisH (SAMN02746098_02287, A0A1M5Y5S8)
  5-[(5-phospho-1-deoxy-D-ribulos-1-ylimino)methylamino]-1-(5-phospho-beta-D-ribosyl)imidazole-4-carboxamide + L-glutamine = D-erythro-1-(imidazol-4-yl)glycerol 3-phosphate + 5-amino-1-(5-phospho-beta-D-ribosyl)imidazole-4-carboxamide + L-glutamate + H(+) [RHEA:24793]
  L-glutamine + H2O = L-glutamate + NH4(+) [RHEA:15889]
Step 6 of 9: imidazoleglycerol-phosphate dehydratase (EC 4.2.1.19). Genes: hisB (SAMN02746098_02286, A0A1M5Y603)
  D-erythro-1-(imidazol-4-yl)glycerol 3-phosphate = 3-(imidazol-4-yl)-2-oxopropyl phosphate + H2O [RHEA:11040]
Step 7 of 9: histidinol-phosphate transaminase (EC 2.6.1.9). Genes: hisC (SAMN02746098_02285, A0A1M5Y5S9)
  L-histidinol phosphate + 2-oxoglutarate = 3-(imidazol-4-yl)-2-oxopropyl phosphate + L-glutamate [RHEA:23744]
Step 8 of 9: histidinol-phosphatase (EC 3.1.3.15). Genes: SAMN02746098_01037 (A0A1M5UQC9)
  L-histidinol phosphate + H2O = L-histidinol + phosphate [RHEA:14465]
Step 9 of 9: histidinol dehydrogenase (EC 1.1.1.23). Genes: hisD (SAMN02746098_02284, A0A1M5Y5M8)
  L-histidinol + 2 NAD(+) + H2O = L-histidine + 2 NADH + 3 H(+) [RHEA:20641]

Not placed at a step:
Other members. Genes: hisZ (SAMN02746098_02280, A0A1M5Y686)
